Pyrimidine metabolism in Asaia astilbis JCM 15831
Subsystem of EMBL GEMs Asaia astilbis JCM 15831, a genome-scale metabolic model of Asaia astilbis JCM 15831. It holds 4 reactions and 3 genes.
The model file names no subsystems; reactions are grouped by the subsystem or pathway that their identifiers have in BiGG, VMH, KEGG or MetaCyc, so a group may be only a fragment of its pathway.

reaction | equation | compartment | EC | gene rule | PMID
DCTP deaminase | CTP + H+ + H2O => Ammonium + UTP | cytosol | 3.5.4.13 | WP_025824330.1 | -
ITP:cytidine 5'-phosphotransferase | Cytidine + ITP => CMP + H+ + IDP | cytosol | 2.7.1.48 | WP_025823506.1 | -
Thymidylate synthase (FAD dependent) | DUMP + H+ + 5,10-Methylenetetrahydrofolate + NADPH => DTMP + NADP+ + 5,6,7,8-Tetrahydrofolate | cytosol | 2.1.1.148 | WP_025821922.1 | -
Uridine kinase (ITP:Uridine) | ITP + Uridine => H+ + IDP + UMP | cytosol | 2.7.1.48 | WP_025823506.1 | -

Genes: WP_025824330.1, WP_025823506.1, WP_025821922.1